Lipoprotein biosynthesis (diacylglyceryl transfer) in Anaerofustis stercorihominis DSM 17244

Class: Protein modification. Proteins placed by automatic annotation (unreviewed entries).

Member: phosphatidylglycerol--prolipoprotein diacylglyceryl transferase (EC 2.5.1.145). Genes: lgt (ANASTE_00776, B1C7S3)
  L-cysteinyl-[prolipoprotein] + a 1,2-diacyl-sn-glycero-3-phospho-(1'-sn-glycerol) = an S-1,2-diacyl-sn-glyceryl-L-cysteinyl-[prolipoprotein] + sn-glycerol 1-phosphate + H(+) [RHEA:56712]
